# Polyamine metabolism > polyamine degradation > FAD-dependent polyamine oxidase activities > cytosolic polyamine oxidase (PAO1)

Organism: Glycine max
Source: MapMan bin assignment (PLAZA 5.0)

Genes assigned to this bin (4):
- LOC100809630 (polyamine oxidase 1)
- LOC100798929 (polyamine oxidase 1)
- LOC100805182 (polyamine oxidase 1)
- LOC100806601 (polyamine oxidase 1)

Identifier: 8.5.2.1
Parent bin: Polyamine metabolism > polyamine degradation > FAD-dependent polyamine oxidase activities
